AGORA2 Coprococcus comes ERR1022354: NAD metabolism
Organism: Coprococcus comes ERR1022354
15 reactions and 10 genes.

reaction | equation | compartment | EC | gene rule | PMID
ASPO1: L-aspartate oxidase | L-aspartate + H2O + O2 → Hydrogen peroxide + Ammonium + Oxaloacetate | cytosol | 1.4.3.16 | ERR1022354.contigs.RAST.CDS.1548 | -
ASPO5: L-aspartate oxidase | L-aspartate + Fumarate → H+ + Iminoaspartate + Succinate | cytosol | 1.4.3.16 | - | -
QULNS: quinolinate synthase | Dihydroxyacetone phosphate + Iminoaspartate → 2 H2O + phosphate + quinolinate(2-) | cytosol | 4.1.99.- | ERR1022354.contigs.RAST.CDS.1547 | -
NNDPR: Nicotinate-Nucleotide Diphosphorylase (Carboxylating) | 2 H+ + 5-Phospho-alpha-D-ribose 1-diphosphate + quinolinate(2-) → CO2 + Nicotinate D-ribonucleotide + Diphosphate | cytosol | 2.4.2.19 | ERR1022354.contigs.RAST.CDS.1549 | -
NNATr: Nicotinate-Nucleotide Adenylyltransferase | ATP + H+ + Nicotinate D-ribonucleotide → Deamino-NAD+ + Diphosphate | cytosol | 2.7.7.1, 2.7.7.18 | ERR1022354.contigs.RAST.CDS.1017 | -
NADS1: NAD synthase (nh3) | ATP + Deamino-NAD+ + Ammonium → AMP + H+ + NAD+ + Diphosphate | cytosol | 6.3.1.5, 6.3.5.1 | ERR1022354.contigs.RAST.CDS.1690 | -
NADS2: NAD Synthase (Glutamine-Hydrolysing) | ATP + Deamino-NAD+ + L-glutamine + H2O → AMP + L-glutamate + H+ + NAD+ + Diphosphate | cytosol | 6.3.5.1 | ERR1022354.contigs.RAST.CDS.1690 | -
NNDMBRT: Nicotinate-nucleotide dimethylbenzimidazole phosphoribosyltransferase | 5,6-Dimethylbenzimidazole + Nicotinate D-ribonucleotide → N1-(5-Phospho-alpha-D-ribosyl)-5,6-dimethylbenzimidazole + H+ + Nicotinate | cytosol | 2.4.2.21 | ERR1022354.contigs.RAST.CDS.2876 | -
NAPRT: NAPRTase | H+ + Nicotinate + 5-Phospho-alpha-D-ribose 1-diphosphate → Nicotinate D-ribonucleotide + Diphosphate | cytosol | 2.4.2.11 | ERR1022354.contigs.RAST.CDS.1257 | -
NP1_r: nucleotide phosphatase | H+ + Nicotinate + alpha-D-Ribose 1-phosphate ⇌ Nicotinate D-ribonucleoside + phosphate | cytosol | 2.4.2.1 | ERR1022354.contigs.RAST.CDS.1898 | -
ASPO6: L-aspartate oxidase | L-aspartate + O2 → Hydrogen peroxide + H+ + Iminoaspartate | cytosol | 1.4.3.16 | ERR1022354.contigs.RAST.CDS.1548 | -
NADK: NAD Kinase | ATP + NAD+ → ADP + H+ + NADP+ | cytosol | 2.7.1.23 | ERR1022354.contigs.RAST.CDS.2408 | -
NADK2: NAD kinase (dTTP) | dTTP + NAD+ → dTDP + H+ + NADP+ | cytosol | 2.7.1.23 | ERR1022354.contigs.RAST.CDS.2408 | -
NMNAT: nicotinamide-nucleotide adenylyltransferase | ATP + H+ + NMN → NAD+ + Diphosphate | cytosol | 2.7.7.1, 2.7.7.18 | ERR1022354.contigs.RAST.CDS.3453 | -
PNP: Purine-Nucleoside Phosphorylase | phosphate + N-Ribosylnicotinamide ⇌ H+ + Nicotinamide + alpha-D-Ribose 1-phosphate | cytosol | 2.4.2.-, 2.4.2.1 | ERR1022354.contigs.RAST.CDS.1898 | -

Genes: ERR1022354.contigs.RAST.CDS.1548, ERR1022354.contigs.RAST.CDS.2408, ERR1022354.contigs.RAST.CDS.1690, ERR1022354.contigs.RAST.CDS.1257, ERR1022354.contigs.RAST.CDS.3453, ERR1022354.contigs.RAST.CDS.1017, ERR1022354.contigs.RAST.CDS.2876, ERR1022354.contigs.RAST.CDS.1549, ERR1022354.contigs.RAST.CDS.1898, ERR1022354.contigs.RAST.CDS.1547